A KEGG organism pathway
Organism: Rhizobium favelukesii (Prokaryotes > Bacteria > Alphaproteobacteria > Rhizobium)
Projected from a reference pathway through KEGG orthologs, so not all of it need apply to this organism.

Reaction sequence 1
1. (S)-Malate <=> Pyruvate + CO2. (S)-Malate + NADP+ <=> Pyruvate + CO2 + NADPH + H+ (R00216, EC 1.1.1.40). Catalysed by malate dehydrogenase (oxaloacetate-decarboxylating)(NADP+): tme (LPU83_0480), dme (LPU83_2253).
2. Pyruvate => Phosphoenolpyruvate. ATP + Pyruvate + Orthophosphate <=> AMP + Phosphoenolpyruvate + Diphosphate (R00206, EC 2.7.9.1). Catalysed by pyruvate, orthophosphate dikinase: ppdK (LPU83_1093).

Reaction sequence 2 (genes listed for only part of it)
1. CO2 + D-Ribulose 1,5-bisphosphate => 3-Phospho-D-glycerate. Reaction R00024. No gene is listed for this step.
2. 3-Phospho-D-glycerate => 3-Phospho-D-glyceroyl phosphate. ATP + 3-Phospho-D-glycerate <=> ADP + 3-Phospho-D-glyceroyl phosphate (R01512, EC 2.7.2.3). Catalysed by phosphoglycerate kinase: pgk (LPU83_3473).
3. 3-Phospho-D-glyceroyl phosphate => D-Glyceraldehyde 3-phosphate. D-Glyceraldehyde 3-phosphate + Orthophosphate + NAD+ <=> 3-Phospho-D-glyceroyl phosphate + NADH + H+ (R01061, EC 1.2.1.12). Catalysed by glyceraldehyde 3-phosphate dehydrogenase (phosphorylating): gap (LPU83_3468).
4. D-Glyceraldehyde 3-phosphate <=> Glycerone phosphate (R01015, EC 5.3.1.1). Catalysed by triosephosphate isomerase (TIM): tpiA (LPU83_2412), tpiA3 (LPU83_pLPU83c0734).
5. D-Glyceraldehyde 3-phosphate + Glycerone phosphate => D-Fructose 1,6-bisphosphate. D-Fructose 1,6-bisphosphate <=> Glycerone phosphate + D-Glyceraldehyde 3-phosphate (R01068, EC 4.1.2.13). Catalysed by fructose-bisphosphate aldolase, class I: fbaB (LPU83_3474).
6. D-Fructose 1,6-bisphosphate => D-Fructose 6-phosphate. Reaction R00762. No gene is listed for this step.
7. D-Fructose 6-phosphate + D-Glyceraldehyde 3-phosphate <=> D-Erythrose 4-phosphate + D-Xylulose 5-phosphate (R01067, EC 2.2.1.1). Catalysed by transketolase: tkt (LPU83_3467), tktB (LPU83_pLPU83c0739), tktA (LPU83_pLPU83c0740).
8. D-Erythrose 4-phosphate + Glycerone phosphate => Sedoheptulose 1,7-bisphosphate. Sedoheptulose 1,7-bisphosphate <=> Glycerone phosphate + D-Erythrose 4-phosphate (R01829, EC 4.1.2.13). Catalysed by fructose-bisphosphate aldolase, class I: fbaB.
9. From the product of step 7: D-Erythrose 4-phosphate + D-Fructose 6-phosphate => Sedoheptulose 7-phosphate + D-Glyceraldehyde 3-phosphate. Sedoheptulose 7-phosphate + D-Glyceraldehyde 3-phosphate <=> D-Erythrose 4-phosphate + D-Fructose 6-phosphate (R08575, EC 2.2.1.2). Catalysed by transaldolase: tal (LPU83_3702), tal (LPU83_pLPU83d0506).
10. From the product of step 8: Sedoheptulose 1,7-bisphosphate => Sedoheptulose 7-phosphate. Reaction R01845. No gene is listed for this step.
11. Sedoheptulose 7-phosphate + D-Glyceraldehyde 3-phosphate <=> D-Ribose 5-phosphate + D-Xylulose 5-phosphate (R01641, EC 2.2.1.1). Catalysed by transketolase: tkt, tktB, tktA.
12. D-Ribose 5-phosphate <=> D-Ribulose 5-phosphate (R01056, EC 5.3.1.6). Catalysed by ribose 5-phosphate isomerase A: rpiA (LPU83_2242); ribose 5-phosphate isomerase B: LPU83_3864.
13. From the product of step 11: D-Xylulose 5-phosphate => D-Ribulose 5-phosphate. D-Ribulose 5-phosphate <=> D-Xylulose 5-phosphate (R01529, EC 5.1.3.1). Catalysed by ribulose-phosphate 3-epimerase: rpe (LPU83_2316).
14. D-Ribulose 5-phosphate => D-Ribulose 1,5-bisphosphate. Reaction R01523. No gene is listed for this step.

Further reactions
  Oxaloacetate => (S)-Malate. (S)-Malate + NAD+ <=> Oxaloacetate + NADH + H+ (R00342, EC 1.1.1.37). Catalysed by malate dehydrogenase: mdh3 (LPU83_3920).
  Oxaloacetate => Phosphoenolpyruvate. ATP + Oxaloacetate <=> ADP + Phosphoenolpyruvate + CO2 (R00341, EC 4.1.1.49). Catalysed by phosphoenolpyruvate carboxykinase (ATP): pckA (LPU83_0037).

Name of this pathway: Carbon fixation in photosynthetic organisms - Rhizobium favelukesii
KEGG pathway rhl00710
Class: Metabolism > Energy metabolism

Modules complete in this genome
  CAM (Crassulacean acid metabolism), light (M00169)
